Regulon: Bradi3g50067 targets
Species: Brachypodium distachyon
Database: PlantRegMap
Method: promoter motif matches that lie in conserved elements or pass the FunTFBS conservation filter

Targets with a functional binding site (FunTFBS) (9):
Bradi1g52000, Bradi1g65964, Bradi2g42990, Bradi2g53027, Bradi2g57567, Bradi3g10550, Bradi3g20916, Bradi3g36887, Bradi5g22992

Targets with a motif in a conserved element (41):
Bradi2g54955, Bradi3g37920, Bradi3g58760, Bradi1g21903, Bradi5g25140, Bradi1g19860, Bradi1g44030, Bradi2g42300, Bradi1g57415, Bradi2g54690, Bradi3g40679, Bradi1g05731, Bradi1g77430, Bradi1g52187, Bradi1g12230, Bradi2g02330, Bradi2g54957, Bradi1g18830, Bradi3g32900, Bradi4g00920, Bradi2g41285, Bradi2g59083, Bradi4g29796, Bradi1g05757, Bradi1g64507,
Bradi3g36544, Bradi4g32200, Bradi1g11130, Bradi2g49567, Bradi1g06720, Bradi3g04143, Bradi4g08395, Bradi1g75420, Bradi3g50750, Bradi1g24100, Bradi5g02890, Bradi1g19870, Bradi4g32190, Bradi1g11140, Bradi4g37147, Bradi5g25130
